EMBL GEMs Bacillus lonarensis 25nlg: Transport, Inner Membrane
Organism: Bacillus lonarensis 25nlg
55 reactions and 22 genes.
The model file names no subsystems; reactions are grouped by the subsystem or pathway that their identifiers have in BiGG, VMH, KEGG or MetaCyc, so a group may be only a fragment of its pathway.

reaction | equation | compartment | EC | gene rule | PMID
2-Acyl-sn-glycero-3-phosphatidate (n-C12:0) transporter via facilitated diffusion (periplasm) | 2-dodecanoyl-sn-glycerol 3-phosphate [periplasm] → 2-dodecanoyl-sn-glycerol 3-phosphate [cytosol] | several | - | - | -
2-Acyl-sn-glycero-3-phosphatidate (n-C14:0) transporter via facilitated diffusion (periplasm) | 2-tetradecanoyl-sn-glycerol 3-phosphate [periplasm] → 2-tetradecanoyl-sn-glycerol 3-phosphate [cytosol] | several | - | - | -
2-Acyl-sn-glycero-3-phosphatidate (n-C16:0) transporter via facilitated diffusion (periplasm) | 2-hexadecanoyl-sn-glycerol 3-phosphate [periplasm] → 2-hexadecanoyl-sn-glycerol 3-phosphate [cytosol] | several | - | - | -
2-Acyl-sn-glycero-3-phosphatidate (n-C18:0) transporter via facilitated diffusion (periplasm) | 2-octadecanoyl-sn-glycerol 3-phosphate [periplasm] → 2-octadecanoyl-sn-glycerol 3-phosphate [cytosol] | several | - | - | -
2-Acyl-sn-glycero-3-phosphatidate (n-C18:1) transporter via facilitated diffusion (periplasm) | 2-octadec-11-enoyl-sn-glycerol 3-phosphate [periplasm] → 2-octadec-11-enoyl-sn-glycerol 3-phosphate [cytosol] | several | - | - | -
2-Acyl-sn-glycero-3-phosphoethanolamine (n-C12:0) transporter via facilitated diffusion (periplasm) | 2-Acyl-sn-glycero-3-phosphoethanolamine (n-C12:0) [periplasm] → 2-Acyl-sn-glycero-3-phosphoethanolamine (n-C12:0) [cytosol] | several | - | - | -
2-Acyl-sn-glycero-3-phosphoethanolamine (n-C14:0) transporter via facilitated diffusion (periplasm) | 2-Acyl-sn-glycero-3-phosphoethanolamine (n-C14:0) [periplasm] → 2-Acyl-sn-glycero-3-phosphoethanolamine (n-C14:0) [cytosol] | several | - | - | -
2-Acyl-sn-glycero-3-phosphoethanolamine (n-C14:1) transporter via facilitated diffusion (periplasm) | 2-Acyl-sn-glycero-3-phosphoethanolamine (n-C14:1) [periplasm] → 2-Acyl-sn-glycero-3-phosphoethanolamine (n-C14:1) [cytosol] | several | - | - | -
2-Acyl-sn-glycero-3-phosphoethanolamine (n-C16:1) transporter via facilitated diffusion (periplasm) | 2-Acyl-sn-glycero-3-phosphoethanolamine (n-C16:1) [periplasm] → 2-Acyl-sn-glycero-3-phosphoethanolamine (n-C16:1) [cytosol] | several | - | - | -
2-Acyl-sn-glycero-3-phosphoethanolamine (n-C18:0) transporter via facilitated diffusion (periplasm) | 2-Acyl-sn-glycero-3-phosphoethanolamine (n-C18:0) [periplasm] → 2-Acyl-sn-glycero-3-phosphoethanolamine (n-C18:0) [cytosol] | several | - | - | -
2-Acyl-sn-glycero-3-phosphoethanolamine (n-C18:1) transporter via facilitated diffusion (periplasm) | 2-Acyl-sn-glycero-3-phosphoethanolamine (n-C18:1) [periplasm] → 2-Acyl-sn-glycero-3-phosphoethanolamine (n-C18:1) [cytosol] | several | - | - | -
2-Acyl-sn-glycero-3-phosphoglycerol (n-C16:1) transporter via facilitated diffusion (periplasm) | 2-Acyl-sn-glycero-3-phosphoglycerol (n-C16:1) [periplasm] → 2-Acyl-sn-glycero-3-phosphoglycerol (n-C16:1) [cytosol] | several | - | - | -
H+/Isovalerate symport (periplasm) | H+ [periplasm] + 3-Methylbutanoic acid [periplasm] → H+ [cytosol] + 3-Methylbutanoic acid [cytosol] | several | - | - | -
4-hydroxybenzoaldehyde transport in via proton symport  (periplasm) | H+ [periplasm] + 4-Hydroxybenzaldehyde [periplasm] → H+ [cytosol] + 4-Hydroxybenzaldehyde [cytosol] | several | - | - | -
4 hydroxyphenylacetate transport in via proton symport periplasm | H+ [periplasm] + 4-Hydroxyphenylacetate [periplasm] → H+ [cytosol] + 4-Hydroxyphenylacetate [cytosol] | several | - | WP_090774592.1 or WP_090776153.1 | -
Adenine transport via proton symport (reversible) (periplasm) | Adenine [periplasm] + H+ [periplasm] ⇌ Adenine [cytosol] + H+ [cytosol] | several | - | WP_090775623.1 | -
Adenosine transport in via proton symport (periplasm) | Adenosine [periplasm] + H+ [periplasm] ⇌ Adenosine [cytosol] + H+ [cytosol] | several | - | - | -
Benzaldehyde transport in via proton symport (periplasm) | H+ [periplasm] + Benzaldehyde [periplasm] → H+ [cytosol] + Benzaldehyde [cytosol] | several | - | - | -
Catechol transport via diffusion   periplasm | Catechol [periplasm] ⇌ Catechol [cytosol] | several | - | - | -
Cytidine transport in via proton symport (periplasm) | Cytidine [periplasm] + H+ [periplasm] ⇌ Cytidine [cytosol] + H+ [cytosol] | several | - | - | -
Formaldehyde transport via diffusion (periplasm) | Formaldehyde [periplasm] ⇌ Formaldehyde [cytosol] | several | - | none (spontaneous) | -
Iron (II) transport via ABC system (GTP) (periplasm) | GTP [cytosol] + H2O [cytosol] + Fe2+ [periplasm] → Fe2+ [cytosol] + GDP [cytosol] + H+ [cytosol] + Phosphate [cytosol] | several | - | WP_090775885.1 | -
Iron (III) transport via ABC system (GTP) (periplasm) | GTP [cytosol] + H2O [cytosol] + Fe3+ [periplasm] → Fe3+ [cytosol] + GDP [cytosol] + H+ [cytosol] + Phosphate [cytosol] | several | - | WP_090775885.1 | -
D-glucose transport via PEP:Pyr PTS (periplasm) | Phosphoenolpyruvate [cytosol] + D-Glucose [periplasm] → D-Glucose 6-phosphate [cytosol] + Pyruvate [cytosol] | several | - | WP_090775382.1 and WP_090776124.1 | -
Guanine transport in via proton symport (periplasm) | Guanine [periplasm] + H+ [periplasm] → Guanine [cytosol] + H+ [cytosol] | several | - | WP_090775623.1 | -
Guanine transport via diffusion (periplasm) | Guanine [periplasm] ⇌ Guanine [cytosol] | several | - | - | -
H2O transport via diffusion (periplasm) | H2O [periplasm] ⇌ H2O [cytosol] | several | - | none (spontaneous) | -
H2s transport (periplasm) | Hydrogen sulfide [cytosol] → Hydrogen sulfide [periplasm] | several | - | none (spontaneous) | -
L-histidine transport via ABC system (periplasm) | ATP [cytosol] + H2O [cytosol] + L-Histidine [periplasm] → ADP [cytosol] + H+ [cytosol] + L-Histidine [cytosol] + Phosphate [cytosol] | several | 3.6.3.21 | WP_090775319.1 and WP_090775320.1 | -
L-alanyl-L-glutamate transport in via proton symport (periplasm) | L-alanine-L-glutamate [periplasm] + H+ [periplasm] → L-alanine-L-glutamate [cytosol] + H+ [cytosol] | several | - | - | -
L-lysine transport via ABC system (periplasm) | ATP [cytosol] + H2O [cytosol] + L-Lysine [periplasm] → ADP [cytosol] + H+ [cytosol] + L-Lysine [cytosol] + Phosphate [cytosol] | several | 3.6.3.21 | WP_090775319.1 and WP_090775320.1 | -
Phosphatidate transport via ABC system (n-C12:0, periplasm) | ATP [cytosol] + H2O [cytosol] + 1,2-didodecanoyl-sn-glycerol 3-phosphate [cytosol] → ADP [cytosol] + H+ [cytosol] + Phosphate [cytosol] + 1,2-didodecanoyl-sn-glycerol 3-phosphate [periplasm] | several | - | WP_090774555.1 or WP_090775740.1 | -
Phosphatidate transport via ABC system (n-C14:0, periplasm) | ATP [cytosol] + H2O [cytosol] + 1,2-ditetradecanoyl-sn-glycerol 3-phosphate [cytosol] → ADP [cytosol] + H+ [cytosol] + Phosphate [cytosol] + 1,2-ditetradecanoyl-sn-glycerol 3-phosphate [periplasm] | several | - | WP_090774555.1 or WP_090775740.1 | -
Phosphatidate transport via ABC system (n-C16:0, periplasm) | ATP [cytosol] + H2O [cytosol] + 1,2-dihexadecanoyl-sn-glycerol 3-phosphate [cytosol] → ADP [cytosol] + H+ [cytosol] + Phosphate [cytosol] + 1,2-dihexadecanoyl-sn-glycerol 3-phosphate [periplasm] | several | - | WP_090774555.1 or WP_090775740.1 | -
Phosphatidate transport via ABC system (n-C18:0, periplasm) | ATP [cytosol] + H2O [cytosol] + 1,2-dioctadecanoyl-sn-glycerol 3-phosphate [cytosol] → ADP [cytosol] + H+ [cytosol] + Phosphate [cytosol] + 1,2-dioctadecanoyl-sn-glycerol 3-phosphate [periplasm] | several | - | WP_090774555.1 or WP_090775740.1 | -
Phosphatidate transport via ABC system (n-C18:1, periplasm) | ATP [cytosol] + H2O [cytosol] + 1,2-dioctadec-11-enoyl-sn-glycerol 3-phosphate [cytosol] → ADP [cytosol] + H+ [cytosol] + Phosphate [cytosol] + 1,2-dioctadec-11-enoyl-sn-glycerol 3-phosphate [periplasm] | several | - | WP_090774555.1 or WP_090775740.1 | -
Phosphatidylethanolamine transport via ABC system (n-C12:0, periplasm) | ATP [cytosol] + H2O [cytosol] + Phosphatidylethanolamine (didodecanoyl, n-C12:0) [cytosol] → ADP [cytosol] + H+ [cytosol] + Phosphate [cytosol] + Phosphatidylethanolamine (didodecanoyl, n-C12:0) [periplasm] | several | - | WP_090774555.1 or WP_090775740.1 | -
Phosphatidylethanolamine transport via ABC system (n-C14:0, periplasm) | ATP [cytosol] + H2O [cytosol] + Phosphatidylethanolamine (ditetradecanoyl, n-C14:0) [cytosol] → ADP [cytosol] + H+ [cytosol] + Phosphate [cytosol] + Phosphatidylethanolamine (ditetradecanoyl, n-C14:0) [periplasm] | several | - | WP_090774555.1 or WP_090775740.1 | -
Phosphatidylethanolamine transport via ABC system (n-C14:1, periplasm) | ATP [cytosol] + H2O [cytosol] + Phosphatidylethanolamine (ditetradec-7-enoyl, n-C14:1) [cytosol] → ADP [cytosol] + H+ [cytosol] + Phosphate [cytosol] + Phosphatidylethanolamine (ditetradec-7-enoyl, n-C14:1) [periplasm] | several | - | WP_090774555.1 or WP_090775740.1 | -
Phosphatidylethanolamine transport via ABC system (n-C16:0, periplasm) | ATP [cytosol] + H2O [cytosol] + Phosphatidylethanolamine (dihexadecanoyl, n-C16:0) [cytosol] → ADP [cytosol] + H+ [cytosol] + Phosphate [cytosol] + Phosphatidylethanolamine (dihexadecanoyl, n-C16:0) [periplasm] | several | - | WP_090774555.1 or WP_090775740.1 | -
Phosphatidylethanolamine transport via ABC system (n-C16:1, periplasm) | ATP [cytosol] + H2O [cytosol] + Phosphatidylethanolamine (dihexadec-9enoyl, n-C16:1) [cytosol] → ADP [cytosol] + H+ [cytosol] + Phosphate [cytosol] + Phosphatidylethanolamine (dihexadec-9enoyl, n-C16:1) [periplasm] | several | - | WP_090774555.1 or WP_090775740.1 | -
Phosphatidylethanolamine transport via ABC system (n-C18:0, periplasm) | ATP [cytosol] + H2O [cytosol] + Phosphatidylethanolamine (dioctadecanoyl, n-C18:0) [cytosol] → ADP [cytosol] + H+ [cytosol] + Phosphate [cytosol] + Phosphatidylethanolamine (dioctadecanoyl, n-C18:0) [periplasm] | several | - | WP_090774555.1 or WP_090775740.1 | -
Phosphatidylethanolamine transport via ABC system (n-C18:1, periplasm) | ATP [cytosol] + H2O [cytosol] + Phosphatidylethanolamine (dioctadec-11-enoyl, n-C18:1) [cytosol] → ADP [cytosol] + H+ [cytosol] + Phosphate [cytosol] + Phosphatidylethanolamine (dioctadec-11-enoyl, n-C18:1) [periplasm] | several | - | WP_090774555.1 or WP_090775740.1 | -
Phosphatidylglycerophosphate transport via ABC system (n-C16:1, periplasm) | ATP [cytosol] + H2O [cytosol] + Phosphatidylglycerophosphate (dihexadec-9-enoyl, n-C16:1) [cytosol] → ADP [cytosol] + H+ [cytosol] + Phosphate [cytosol] + Phosphatidylglycerophosphate (dihexadec-9-enoyl, n-C16:1) [periplasm] | several | - | WP_090774555.1 or WP_090775740.1 | -
Protoheme transport via ABC system (periplasm) | ATP [cytosol] + H2O [cytosol] + Protoheme [cytosol] → ADP [cytosol] + H+ [cytosol] + Phosphate [cytosol] + Protoheme [periplasm] | several | 3.6.3.41 | WP_090775675.1 and WP_090775681.1 and WP_090775682.1 | -
Putrescine transport in via proton symport | H+ [periplasm] + Putrescine [periplasm] → H+ [cytosol] + Putrescine [cytosol] | several | - | WP_090776445.1 | -
Salmochelin S4 transport via ABC system periplasm | ATP [cytosol] + H2O [cytosol] + Salmochelin-S4 [cytosol] → ADP [cytosol] + H+ [cytosol] + Phosphate [cytosol] + Salmochelin-S4 [periplasm] | several | - | WP_090776488.1 | -
L-serine via sodium symport (periplasm) | Sodium [periplasm] + L-Serine [periplasm] → Sodium [cytosol] + L-Serine [cytosol] | several | - | WP_090775151.1 | -
Uridine transport in via proton symport (periplasm) | H+ [periplasm] + Uridine [periplasm] ⇌ H+ [cytosol] + Uridine [cytosol] | several | - | - | -
L-arginine transport via ABC system (periplasm) | ATP [cytosol] + H2O [cytosol] + L-Arginine [periplasm] → ADP [cytosol] + L-Arginine [cytosol] + H+ [cytosol] + Phosphate [cytosol] | several | 3.6.3.21 | WP_090775319.1 and WP_090775320.1 | -
L-arginine transport out via proton antiport (cytoplasm to periplasm) | L-Arginine [cytosol] + H+ [periplasm] → H+ [cytosol] + L-Arginine [periplasm] | several | - | - | -
D-arabinose transport via proton symport (periplasm) | H+ [periplasm] + D Arabinose [periplasm] → H+ [cytosol] + D Arabinose [cytosol] | several | - | - | -
D-arabinose transport via proton antiport (periplasm) | H+ [periplasm] + D Arabinose [cytosol] → H+ [cytosol] + D Arabinose [periplasm] | several | - | WP_090774289.1 | -
Glutathione export via ABC system (cytoplasm to periplasm) | ATP [cytosol] + Reduced glutathione [cytosol] + H2O [cytosol] → ADP [cytosol] + H+ [cytosol] + Phosphate [cytosol] + Reduced glutathione [periplasm] | several | - | WP_090776397.1 | -
Reduced glutathione via ABC system (periplasm) | ATP [cytosol] + H2O [cytosol] + Reduced glutathione [periplasm] → ADP [cytosol] + Reduced glutathione [cytosol] + H+ [cytosol] + Phosphate [cytosol] | several | - | WP_090774797.1 and WP_090776592.1 and WP_090776593.1 and WP_090776632.1 | -

Genes: WP_090774592.1, WP_090776153.1, WP_090775623.1, WP_090775319.1, WP_090775320.1, WP_090774289.1, WP_090775885.1, WP_090775382.1, WP_090776124.1, WP_090776397.1, WP_090774797.1, WP_090776592.1, WP_090776593.1, WP_090776632.1, WP_090774555.1, WP_090775740.1, WP_090775675.1, WP_090775681.1, WP_090775682.1, WP_090776445.1, WP_090776488.1, WP_090775151.1